Glucosinolate biosynthesis in Physcomitrella patens subsp. patens
Subsystem of Path2Models BMID000000140910, a genome-scale metabolic model of Physcomitrella patens subsp. patens. It holds 3 reactions and 4 genes.
The model assigns no subsystems; reactions are grouped by the KEGG pathway of their KEGG reaction, so a group may be only a fragment of its pathway. Arrows are two-way because the pipeline did not curate directions.

reaction | equation | compartment | EC | gene rule | PMID
L-Valine:2-oxoglutarate aminotransferase | 3-methyl-2-oxobutanoate + L-glutamate ⇌ L-valine zwitterion + 2-oxoglutarate | intracellular | 2.6.1.42, 2.6.1.6 | PHYPADRAFT_133389 or PHYPADRAFT_190112 or PHYPADRAFT_205128 or PHYPADRAFT_216935 | -
L-Isoleucine:2-oxoglutarate aminotransferase | 2-oxoglutarate + L-isoleucine zwitterion ⇌ (S)-3-methyl-2-oxovalerate + L-glutamate | intracellular | 2.6.1.42, 2.6.1.67 | PHYPADRAFT_133389 or PHYPADRAFT_190112 or PHYPADRAFT_205128 or PHYPADRAFT_216935 | -
L-Leucine:2-oxoglutarate aminotransferase | 4-methyl-2-oxopentanoate + L-glutamate ⇌ L-leucine zwitterion + 2-oxoglutarate | intracellular | 2.6.1.42, 2.6.1.6, 2.6.1.67 | PHYPADRAFT_133389 or PHYPADRAFT_190112 or PHYPADRAFT_205128 or PHYPADRAFT_216935 | -

Genes: PHYPADRAFT_133389, PHYPADRAFT_190112, PHYPADRAFT_205128, PHYPADRAFT_216935